Chlorophyll a biosynthesis II

Organism: Secale cereale
Source: Plant Reactome R-SCR-1119605; GO: chlorophyll biosynthetic process (GO:0015995)

Inferred computationally, by protein orthology, from the curated rice pathway; names of forms and residue numbers follow that pathway's proteins.

Part of: Cofactor biosyntheses

Steps in order:

Reaction 1: geranylgeranyl-chlorophyll a+NADPH->dihydrogeranylgeranyl-chlorophyll a+NADP+
geranylgeranyl-chlorophyll a + NADPH -> dihydrogeranylgeranyl-chlorophyll a + NADP+
Takes place in: plastid stroma
Enzyme or catalyst: SECCE6Rv1G0409170
Followed by: step 2

Reaction 2: dihydrogeranylgeranyl-chlorophyll a+NADPH->tetrahydrogeranylgeranyl-chlorophyll a+NADP+
dihydrogeranylgeranyl-chlorophyll a + NADPH -> tetrahydrogeranylgeranyl-chlorophyll a + NADP+
Takes place in: plastid stroma
Enzyme or catalyst: SECCE6Rv1G0409170
Followed by: step 3

Reaction 3: tetrahydrogeranylgeranyl-chlorophyll a+NADPH->chlorophyll a+NADP+
tetrahydrogeranylgeranyl-chlorophyll a + NADPH -> chlorophyll a + NADP+
Takes place in: plastid stroma
Enzyme or catalyst: SECCE6Rv1G0409170

Genes (1): SECCE6Rv1G0409170